# Mismatch repair - Sulfuritalea hydrogenivorans
KEGG pathway shd03430
Organism: Sulfuritalea hydrogenivorans (Prokaryotes > Bacteria > Betaproteobacteria > Sulfuritalea)
Derived from the reference map by orthology, which does not show that the pathway is active here.
Class: Genetic Information Processing > Replication and repair

Genes
* SUTH_01598: DNA mismatch repair protein [K03555]
* SUTH_02664: DNA mismatch repair protein MutL [K03572]
* uvrD (SUTH_03227): UvrD/REP helicase [K03657; EC 5.6.2.4]
* SUTH_01912: UvrD/REP helicase [K03657; EC 5.6.2.4]
* SUTH_01097: exodeoxyribonuclease VII large subunit [K03601; EC 3.1.11.6]
* SUTH_02687: exodeoxyribonuclease VII small subunit [K03602; EC 3.1.11.6]
* SUTH_02143: single-stranded-DNA-specific exonuclease RecJ [K07462; EC 3.1.-.-]
* SUTH_02920: single-strand binding protein (SSB) (helix-destabilizing protein) [K03111]
* SUTH_01962: single-stranded DNA-binding protein SSB [K03111]
* SUTH_03209: DNA polymerase III subunit alpha [K02337; EC 2.7.7.7]
* SUTH_00002: DNA polymerase III subunit beta [K02338; EC 2.7.7.7]
* SUTH_02120: DNA polymerase III, subunit gamma/tau [K02343; EC 2.7.7.7]
* SUTH_03232: DNA polymerase III subunit delta [K02340; EC 2.7.7.7]
* SUTH_01850: DNA polymerase III subunit delta' [K02341; EC 2.7.7.7]
* SUTH_01859: DNA polymerase III, epsilon subunit [K02342; EC 2.7.7.7]
* SUTH_02302: DNA polymerase III subunit epsilon [K02342; EC 2.7.7.7]
* SUTH_01172: DNA polymerase III, epsilon subunit [K02342; EC 2.7.7.7]
* SUTH_03270: DNA polymerase III subunit epsilon [K02342; EC 2.7.7.7]
* SUTH_02712: DNA polymerase III subunit chi HolC [K02339; EC 2.7.7.7]
* SUTH_01741: DNA ligase, NAD-dependent [K01972; EC 6.5.1.2]
